SAFB2: predicted functional interactions
Reactome functional interaction network. Organism: Homo sapiens.

- SAFB2 has a predicted functional interaction (classifier score) with FUS (0.94), MED8 (0.89), PRDM16 (0.89), SAFB (0.95), SRCAP (0.91), ZFP41 (0.91), ZNF263 (0.91), ZNF514 (0.91), ZNF677 (0.92), ZSCAN18 (0.91).